Regulon: Dca50999 targets
Species: Dianthus caryophyllus
Database: PlantRegMap
Method: promoter scan with the factor's binding motif, no further support

Genes with the motif in their promoter (1169):
Dca10045, Dca10151, Dca10271, Dca10305, Dca10384, Dca10389, Dca10406, Dca10493, Dca10497, Dca10552, Dca1060, Dca10725, Dca10732, Dca10773, Dca10792, Dca10889, Dca11110, Dca11143, Dca11209, Dca11242, Dca11249, Dca11343, Dca11397, Dca11486, Dca11500,
Dca11592, Dca11637, Dca1168, Dca11690, Dca11693, Dca11733, Dca1174, Dca11937, Dca11953, Dca11962, Dca11984, Dca11986, Dca11993, Dca12003, Dca12004, Dca12357, Dca12405, Dca12415, Dca12423, Dca12588, Dca12721, Dca12842, Dca12866, Dca12884, Dca12918,
Dca130, Dca13157, Dca13273, Dca13288, Dca13350, Dca13436, Dca13476, Dca13522, Dca13557, Dca13560, Dca13580, Dca13600, Dca13652, Dca13666, Dca1374, Dca13783, Dca13805, Dca13816, Dca13857, Dca13866, Dca1399, Dca14040, Dca14041, Dca14188, Dca14198,
Dca14206, Dca14257, Dca14314, Dca1440, Dca14419, Dca1445, Dca14473, Dca14480, Dca14510, Dca14676, Dca14696, Dca14891, Dca14892, Dca15083, Dca1509, Dca15161, Dca15252, Dca15264, Dca15266, Dca15315, Dca15351, Dca15354, Dca15387, Dca1544, Dca15497,
Dca1554, Dca1556, Dca15602, Dca15680, Dca15736, Dca15756, Dca15764, Dca15840, Dca15931, Dca15933, Dca15972, Dca1599, Dca16046, Dca16058, Dca16070, Dca16150, Dca16248, Dca16270, Dca16302, Dca16352, Dca16433, Dca16453, Dca16475, Dca16491, Dca16566,
Dca16581, Dca16615, Dca16669, Dca16700, Dca16769, Dca16915, Dca16958, Dca16997, Dca1707, Dca17104, Dca17140, Dca17208, Dca17210, Dca17238, Dca17241, Dca17295, Dca17331, Dca17508, Dca1755, Dca17604, Dca1762, Dca17726, Dca17764, Dca17785, Dca17889,
Dca1790, Dca17983, Dca18005, Dca18120, Dca18121, Dca18151, Dca18175, Dca18193, Dca18238, Dca18332, Dca18380, Dca18433, Dca1846, Dca1847, Dca18525, Dca18549, Dca18551, Dca18576, Dca18608, Dca18612, Dca18722, Dca1894, Dca18993, Dca19024, Dca19031,
Dca1907, Dca19236, Dca19383, Dca19418, Dca19434, Dca19458, Dca19467, Dca19501, Dca19502, Dca19623, Dca19634, Dca19668, Dca19691, Dca19725, Dca19748, Dca19815, Dca19825, Dca19978, Dca20023, Dca20048, Dca20115, Dca20194, Dca20230, Dca20247, Dca20260,
Dca20264, Dca20273, Dca20310, Dca20459, Dca20480, Dca20509, Dca20551, Dca20554, Dca20611, Dca20641, Dca20648, Dca20685, Dca20691, Dca20725, Dca20817, Dca20898, Dca20903, Dca20934, Dca20955, Dca21055, Dca21074, Dca21212, Dca21237, Dca2136, Dca214,
Dca21415, Dca21523, Dca21609, Dca21619, Dca21801, Dca21829, Dca21867, Dca21906, Dca2204, Dca22165, Dca22181, Dca22194, Dca22210, Dca22232, Dca22270, Dca22384, Dca22398, Dca22422, Dca22509, Dca22558, Dca22559, Dca22575, Dca2273, Dca22738, Dca22743,
Dca22766, Dca22806, Dca22856, Dca22923, Dca23008, Dca23035, Dca23097, Dca23194, Dca23273, Dca23292, Dca23364, Dca23381, Dca23488, Dca23518, Dca2354, Dca23604, Dca23647, Dca23688, Dca23740, Dca23851, Dca23862, Dca2397, Dca24013, Dca24015, Dca24048,
Dca24202, Dca24203, Dca24238, Dca24304, Dca244, Dca24426, Dca24431, Dca24465, Dca24488, Dca24508, Dca24514, Dca24583, Dca24631, Dca24682, Dca24735, Dca24798, Dca24908, Dca2494, Dca24968, Dca24972, Dca2511, Dca25132, Dca25297, Dca25392, Dca25438,
Dca25508, Dca25518, Dca25678, Dca25724, Dca25734, Dca25913, Dca25919, Dca25920, Dca25922, Dca25924, Dca25959, Dca25962, Dca25983, Dca25984, Dca26099, Dca26156, Dca26248, Dca26306, Dca26323, Dca2634, Dca2639, Dca26514, Dca26640, Dca26652, Dca26655,
Dca26699, Dca26731, Dca26768, Dca26776, Dca26782, Dca26802, Dca26877, Dca26893, Dca26905, Dca27137, Dca27275, Dca27285, Dca27312, Dca27384, Dca2740, Dca2742, Dca27443, Dca27464, Dca27584, Dca2764, Dca27675, Dca2773, Dca27814, Dca27821, Dca28022,
Dca28029, Dca28082, Dca28159, Dca28160, Dca28227, Dca28294, Dca28308, Dca28367, Dca28380, Dca28391, Dca28445, Dca28447, Dca28543, Dca28609, Dca28616, Dca28621, Dca28639, Dca28648, Dca28666, Dca28672, Dca28704, Dca28884, Dca28885, Dca28953, Dca28968,
Dca29016, Dca29176, Dca29187, Dca29206, Dca2924, Dca2931, Dca29329, Dca29339, Dca29376, Dca29379, Dca29462, Dca29641, Dca29708, Dca29709, Dca29712, Dca29777, Dca2978, Dca29783, Dca2979, Dca2981, Dca29810, Dca29837, Dca2988, Dca29896, Dca29946,
Dca30020, Dca30025, Dca30109, Dca3014, Dca30155, Dca30171, Dca30232, Dca30239, Dca3026, Dca30334, Dca30339, Dca30340, Dca30475, Dca30559, Dca3057, Dca30599, Dca30625, Dca30671, Dca30804, Dca30864, Dca30902, Dca30962, Dca31041, Dca31104, Dca31147,
Dca31225, Dca31274, Dca31276, Dca31292, Dca31322, Dca31342, Dca31391, Dca31416, Dca31435, Dca31507, Dca31530, Dca31535, Dca31597, Dca31664, Dca31665, Dca31685, Dca31693, Dca31727, Dca31760, Dca31776, Dca31823, Dca31846, Dca32011, Dca32076, Dca3211,
Dca32130, Dca32135, Dca32232, Dca32257, Dca32272, Dca32277, Dca32328, Dca32409, Dca32427, Dca32529, Dca32627, Dca32646, Dca32681, Dca32701, Dca32703, Dca32770, Dca32788, Dca32809, Dca32857, Dca32918, Dca32951, Dca3301, Dca33029, Dca3309, Dca33102,
Dca33232, Dca33431, Dca33456, Dca33540, Dca33550, Dca33583, Dca33666, Dca33697, Dca33727, Dca33754, Dca33792, Dca33998, Dca34001, Dca34040, Dca34082, Dca34089, Dca34090, Dca34148, Dca34233, Dca34402, Dca34427, Dca34443, Dca3447, Dca34551, Dca34603,
Dca34622, Dca34639, Dca34640, Dca34683, Dca34687, Dca34692, Dca34707, Dca34861, Dca34870, Dca34873, Dca34875, Dca34935, Dca34942, Dca34994, Dca35014, Dca35181, Dca35194, Dca35247, Dca35276, Dca35296, Dca35375, Dca35437, Dca3546, Dca3554, Dca35593,
Dca35742, Dca35853, Dca35873, Dca35960, Dca35977, Dca36115, Dca36257, Dca36458, Dca36498, Dca36500, Dca36513, Dca36515, Dca36568, Dca3666, Dca36675, Dca36862, Dca36968, Dca36982, Dca37081, Dca37083, Dca37092, Dca37139, Dca37182, Dca37186, Dca37205,
Dca37209, Dca37213, Dca3725, Dca37301, Dca37317, Dca37337, Dca37443, Dca3751, Dca37722, Dca37730, Dca37826, Dca37835, Dca37836, Dca38033, Dca38046, Dca38055, Dca3806, Dca38073, Dca38110, Dca3813, Dca38134, Dca3832, Dca38359, Dca38460, Dca38619,
Dca38708, Dca38738, Dca38749, Dca38754, Dca38756, Dca38801, Dca38814, Dca38868, Dca38869, Dca38916, Dca38921, Dca38988, Dca39037, Dca39047, Dca39060, Dca39081, Dca39168, Dca39258, Dca39426, Dca3945, Dca39528, Dca39682, Dca39737, Dca39771, Dca39845,
Dca39890, Dca39891, Dca39969, Dca39974, Dca39978, Dca40201, Dca40267, Dca40279, Dca40291, Dca40333, Dca40334, Dca40405, Dca40452, Dca40453, Dca40469, Dca40506, Dca40519, Dca40547, Dca40696, Dca40703, Dca4071, Dca40760, Dca4079, Dca40812, Dca40858,
Dca40915, Dca40981, Dca41009, Dca41033, Dca41050, Dca41111, Dca41134, Dca41200, Dca41214, Dca41295, Dca41303, Dca41363, Dca41376, Dca41421, Dca41436, Dca41470, Dca41541, Dca41569, Dca4158, Dca41615, Dca41686, Dca41714, Dca41726, Dca41780, Dca41788,
Dca41902, Dca41903, Dca41947, Dca41969, Dca41986, Dca41990, Dca41991, Dca42028, Dca42078, Dca42117, Dca42127, Dca42308, Dca42342, Dca42424, Dca42590, Dca42656, Dca42709, Dca42752, Dca42782, Dca42786, Dca42791, Dca42815, Dca42848, Dca42917, Dca42961,
Dca43041, Dca43124, Dca43127, Dca43141, Dca43148, Dca43167, Dca43213, Dca43278, Dca43408, Dca43410, Dca43414, Dca43495, Dca43566, Dca43571, Dca43619, Dca43643, Dca43695, Dca43713, Dca43769, Dca43799, Dca43954, Dca43965, Dca43970, Dca43981, Dca43992,
Dca44012, Dca44090, Dca44091, Dca44114, Dca44126, Dca44133, Dca44154, Dca44267, Dca44271, Dca44503, Dca44560, Dca44583, Dca44587, Dca44600, Dca44668, Dca44680, Dca4471, Dca44756, Dca44787, Dca44826, Dca44836, Dca44839, Dca44982, Dca44983, Dca44998,
Dca45062, Dca45069, Dca45188, Dca45189, Dca45266, Dca45338, Dca45412, Dca45461, Dca45465, Dca455, Dca45520, Dca45521, Dca45542, Dca45554, Dca4557, Dca45600, Dca45643, Dca45758, Dca4579, Dca45804, Dca45891, Dca45929, Dca45960, Dca45996, Dca46147,
Dca4620, Dca46243, Dca46286, Dca46330, Dca46341, Dca46370, Dca46481, Dca46554, Dca46587, Dca46632, Dca46673, Dca46891, Dca4703, Dca47050, Dca47104, Dca47353, Dca47355, Dca47427, Dca47458, Dca47504, Dca47660, Dca4773, Dca47786, Dca47842, Dca47869,
Dca48074, Dca48357, Dca48385, Dca48446, Dca48561, Dca48565, Dca48567, Dca48658, Dca48668, Dca48691, Dca4878, Dca48801, Dca48804, Dca4881, Dca4888, Dca48977, Dca4898, Dca49024, Dca49108, Dca49182, Dca49187, Dca492, Dca49233, Dca49310, Dca49330,
Dca49407, Dca4945, Dca49534, Dca49673, Dca49687, Dca49693, Dca49701, Dca49709, Dca49748, Dca49846, Dca49905, Dca49968, Dca5003, Dca50035, Dca50046, Dca50117, Dca50118, Dca50164, Dca50202, Dca50216, Dca50251, Dca50280, Dca50285, Dca50431, Dca50441,
Dca50464, Dca50644, Dca50737, Dca50768, Dca5086, Dca50888, Dca50996, Dca51003, Dca51020, Dca51021, Dca51110, Dca51114, Dca51139, Dca51176, Dca51312, Dca51434, Dca51607, Dca51628, Dca51668, Dca51669, Dca51697, Dca51837, Dca51950, Dca52016, Dca52039,
Dca52056, Dca52084, Dca521, Dca52166, Dca522, Dca52222, Dca52233, Dca52261, Dca52285, Dca52456, Dca52488, Dca52549, Dca52614, Dca52646, Dca52714, Dca52772, Dca52843, Dca52911, Dca53015, Dca53021, Dca53059, Dca53065, Dca5314, Dca53154, Dca53215,
Dca53233, Dca53296, Dca53307, Dca53309, Dca53348, Dca53389, Dca53592, Dca5365, Dca53697, Dca53790, Dca53838, Dca53852, Dca53867, Dca53869, Dca53898, Dca53985, Dca54026, Dca5411, Dca54154, Dca5422, Dca54234, Dca54246, Dca54252, Dca54253, Dca54262,
Dca54329, Dca54350, Dca54369, Dca54381, Dca54395, Dca54413, Dca54498, Dca54501, Dca54502, Dca54545, Dca54577, Dca54629, Dca54654, Dca54735, Dca54796, Dca54810, Dca54822, Dca54829, Dca54899, Dca54969, Dca55045, Dca55107, Dca55148, Dca55153, Dca55155,
Dca55194, Dca5522, Dca5523, Dca55242, Dca55417, Dca55423, Dca55536, Dca55593, Dca55596, Dca55602, Dca55707, Dca5572, Dca55861, Dca55882, Dca55937, Dca55946, Dca55977, Dca55978, Dca56089, Dca56216, Dca56333, Dca56357, Dca56413, Dca56564, Dca56605,
Dca5685, Dca56991, Dca57046, Dca57067, Dca57072, Dca57113, Dca57316, Dca57369, Dca57380, Dca57386, Dca57402, Dca57403, Dca57442, Dca57532, Dca57598, Dca5764, Dca57714, Dca57743, Dca57809, Dca57834, Dca57886, Dca58066, Dca58112, Dca58154, Dca58168,
Dca58284, Dca58355, Dca58376, Dca584, Dca58407, Dca58418, Dca58451, Dca58520, Dca58596, Dca5865, Dca5866, Dca58706, Dca58715, Dca58740, Dca58748, Dca58797, Dca58880, Dca58923, Dca59013, Dca59034, Dca59072, Dca59087, Dca59131, Dca59162, Dca5920,
Dca59202, Dca59219, Dca59258, Dca59326, Dca5936, Dca59385, Dca59388, Dca5941, Dca5945, Dca59463, Dca59491, Dca59511, Dca59536, Dca59541, Dca5960, Dca59616, Dca59623, Dca59676, Dca59684, Dca59704, Dca59768, Dca5983, Dca59838, Dca5984, Dca5995,
Dca59962, Dca5999, Dca60080, Dca60183, Dca60264, Dca60274, Dca60282, Dca60373, Dca60386, Dca60393, Dca60465, Dca60532, Dca6055, Dca60552, Dca60570, Dca60628, Dca60646, Dca60677, Dca60707, Dca60780, Dca60789, Dca60824, Dca60840, Dca60920, Dca60925,
Dca6105, Dca61141, Dca61149, Dca61263, Dca61277, Dca61307, Dca61308, Dca61312, Dca61315, Dca61357, Dca61369, Dca61425, Dca61458, Dca61497, Dca61590, Dca6170, Dca61823, Dca61824, Dca61913, Dca61948, Dca61962, Dca61973, Dca62088, Dca6211, Dca62151,
Dca62164, Dca62168, Dca62231, Dca62256, Dca62293, Dca62306, Dca62319, Dca6240, Dca6241, Dca62414, Dca62443, Dca62491, Dca62494, Dca62556, Dca62566, Dca62587, Dca62618, Dca6419, Dca6430, Dca6449, Dca6463, Dca6492, Dca6515, Dca6548, Dca6570,
Dca6627, Dca6676, Dca6758, Dca6767, Dca6781, Dca6794, Dca6799, Dca6812, Dca6915, Dca6925, Dca6948, Dca6957, Dca6958, Dca6966, Dca7008, Dca7258, Dca7267, Dca7289, Dca7346, Dca7362, Dca7387, Dca7433, Dca7480, Dca7564, Dca7698,
Dca7840, Dca7904, Dca7905, Dca791, Dca7928, Dca7999, Dca8012, Dca8025, Dca8077, Dca8087, Dca8156, Dca826, Dca8391, Dca8406, Dca8439, Dca8483, Dca853, Dca8686, Dca8745, Dca8748, Dca875, Dca8852, Dca8970, Dca9166, Dca9188,
Dca9227, Dca9230, Dca9231, Dca926, Dca9345, Dca942, Dca9450, Dca9481, Dca9509, Dca9541, Dca9565, Dca9665, Dca9684, Dca9690, Dca9726, Dca9750, Dca9781, Dca9882, Dca9993
